A KEGG organism pathway
Organism: Corallococcus coralloides (Prokaryotes > Bacteria > Myxococcota > Corallococcus)
Derived from the reference map by orthology, which does not show that the pathway is active here.

[Genes]
  htpG1 (COCOR_01285): HSP90 family protein [K04079]
  htpG (COCOR_06585): heat shock protein 90 [K04079]
  COCOR_01467: tRNA-Met [K14230]
  COCOR_02302: tRNA-Met [K14230]
  COCOR_03482: tRNA-Met [K14230]
  COCOR_04478: tRNA-Met [K14230]
  COCOR_04479: tRNA-Met [K14230]
  dnaK3 (COCOR_00380): DnaK family protein [K04043]
  dnaK5 (COCOR_02342): DnaK family protein [K04043]
  dnaK2 (COCOR_02942): chaperone protein DnaK [K04043]
  dnaK1 (COCOR_03894): chaperone protein DnaK [K04043]
  dnaK6 (COCOR_04205): DnaK family protein [K04043]
  dnaK7 (COCOR_04651): DnaK family protein [K04043]
  dnaK8 (COCOR_05041): putative chaperone protein DnaK [K04043]
  dnaK9 (COCOR_05294): heat shock protein 70 family protein [K04043]
  dnaK10 (COCOR_06221): chaperone protein DnaK [K04043]
  dnaK11 (COCOR_06314): DnaK family protein [K04043]
  dnaK12 (COCOR_07168): DnaK family protein [K04043]
  dnaK (COCOR_07262): molecular chaperone DnaK [K04043]
  groEL (COCOR_02534): chaperonin GroEL [K04077; EC 5.6.1.7]
  groEL1 (COCOR_03313): chaperonin GroEL [K04077; EC 5.6.1.7]

The pathway described above: Integrated stress response (ISR) signaling pathway - Corallococcus coralloides
KEGG pathway ccx04156
Class: Cellular Processes > Cell growth and death
